Ubiquinone biosynthesis in Candidatus Ruthia magnifica Cm Calyptogena magnifica

Genome GCF_000015105.1 (Gammaproteobacteria); 6 of 9 orthologous groups present.

- UbiC, Chorismate lyase (COG3161; EC 4.1.3.40): RMAG_RS04615 (WP_011738267.1, 157 aa)
  chorismate = 4-hydroxybenzoate + pyruvate
- UbiA, 4-hydroxybenzoate polyprenyltransferase (COG0382; EC 2.5.1.39): RMAG_RS00410 (WP_024792067.1, 290 aa)
  an all-trans-polyprenyl diphosphate + 4-hydroxybenzoate = a 4-hydroxy-3-(all-trans-polyprenyl)benzoate + diphosphate
- UbiX, 3-polyprenyl-4-hydroxybenzoate decarboxylase partner subunit (COG0163; EC 2.5.1.129): RMAG_RS05775 (WP_162146610.1, 48 aa)
  dimethylallyl phosphate + FMNH2 = prenylated FMNH2 + phosphate
- UbiH, 2-polyprenyl-6-methoxyphenol hydroxylase (COG0654; EC 1.14.13.240): RMAG_RS02180 (WP_011737817.1, 397 aa), RMAG_RS04825 (WP_011738304.1, 393 aa)
  a 2-(all-trans-polyprenyl)phenol + NADPH + O2 + H(+) = a 3-(all-trans-polyprenyl)benzene-1,2-diol + NADP(+) + H2O
- AarF, Probable protein kinase of UbiI (COG0661): RMAG_RS05330 (WP_011738395.1, 534 aa)
- UbiG, 2-polyprenyl-6-hydroxyphenol methylase (COG2227; EC 2.1.1.222): RMAG_RS03040 (WP_011737983.1, 234 aa), RMAG_RS04450 (WP_011738235.1, 377 aa)
  a 3-(all-trans-polyprenyl)benzene-1,2-diol + S-adenosyl-L-methionine = a 2-methoxy-6-(all-trans-polyprenyl)phenol + S-adenosyl-L-homocysteine + H(+)
Not found in this genome: UbiD (COG0043), COQ7 (COG2941), COQ4 (COG5031)
